Organism: Wenzhouxiangella marina KCTC 42284, genome GCF_001187785.1 (Gammaproteobacteria); 5 of 5 orthologous groups of one pathway present.

- GcvP1, Glycine cleavage system protein P (pyridoxal-binding), N-terminal domain (COG0403; EC 1.4.4.2): WM2015_RS07705 (WP_049725496.1, 969 aa)
  N(6)-[(R)-lipoyl]-L-lysyl-[glycine-cleavage complex H protein] + glycine + H(+) = N(6)-[(R)-S(8)-aminomethyldihydrolipoyl]-L-lysyl-[glycine-cleavage complex H protein] + CO2
- GcvP2, Glycine cleavage system protein P (pyridoxal-binding), C-terminal domain (COG1003; EC 1.4.4.2): WM2015_RS07705 (WP_049725496.1, 969 aa)
  N(6)-[(R)-lipoyl]-L-lysyl-[glycine-cleavage complex H protein] + glycine + H(+) = N(6)-[(R)-S(8)-aminomethyldihydrolipoyl]-L-lysyl-[glycine-cleavage complex H protein] + CO2
- GcvT, Glycine cleavage system protein T (aminomethyltransferase) (COG0404; EC 2.1.2.10): WM2015_RS02090 (WP_049724479.1, 357 aa)
  N(6)-[(R)-S(8)-aminomethyldihydrolipoyl]-L-lysyl-[protein] + (6S)-5,6,7,8-tetrahydrofolate = N(6)-[(R)-dihydrolipoyl]-L-lysyl-[protein] + (6R)-5,10-methylene-5,6,7,8-tetrahydrofolate + NH4(+)
- GcvH, Glycine cleavage system protein H (lipoate-binding) (COG0509): WM2015_RS01755 (WP_049724422.1, 128 aa)
- Lpd, Dihydrolipoyl dehydrogenase (COG1249; EC 1.8.1.4): WM2015_RS00240 (WP_049724157.1, 480 aa), WM2015_RS07750 (WP_049725503.1, 475 aa), WM2015_RS08330 (WP_049725609.1, 711 aa), WM2015_RS10805 (WP_049726056.1, 453 aa), WM2015_RS13225 (WP_049726490.1, 592 aa)
  N(6)-[(R)-dihydrolipoyl]-L-lysyl-[protein] + NAD(+) = N(6)-[(R)-lipoyl]-L-lysyl-[protein] + NADH + H(+)

Pathway or system: Glycine cleavage.
